Nitrogen metabolism - Granulicella mallensis
KEGG pathway gma00910
Organism: Granulicella mallensis (Prokaryotes > Bacteria > Acidobacteriota > Granulicella)
Projected from a reference pathway through KEGG orthologs, so not all of it need apply to this organism.
Class: Metabolism > Energy metabolism

The biological process of the nitrogen cycle is a complex interplay among many microorganisms catalyzing different reactions, where nitrogen is found in various oxidation states ranging from +5 in nitrate to -3 in ammonia. The core nitrogen cycle involves four reduction pathways and two oxidation pathways. Nitrogen fixation is the process of reducing atmospheric molecular nitrogen to ammonia, a biologically useful reduced form incorporated into amino acids and other vital compounds. The ability of fixing atmospheric nitrogen by the nitrogenase enzyme complex is present in restricted prokaryotes (diazotrophs). The other reduction pathways are assimilatory nitrate reduction and dissimilatory nitrate reduction both for conversion to ammonia, and denitrification. Denitrification is a respiration in which nitrate or nitrite is reduced as a terminal electron acceptor under low oxygen or anoxic conditions, producing gaseous nitrogen compounds (N2, NO and N2O) to the atmosphere. The two oxidation pathways are nitrification and anaerobic ammonium oxidation (anammox). Nitrification is the oxidation of ammonia (NH3) with oxygen into nitrite followed by the oxidation of nitrite into nitrate. The first step is performed by ammonia-oxidizing microorganisms (e.g., Nitrosomonas and Nitrosococcus) and the second step by nitrite-oxidizing microorganisms (e.g., Nitrobacter). Anammox is a biochemical process of oxidizing ammonium (NH4+) into dinitrogen gas (N2) using nitrite as an electron acceptor. It occurs in the anammoxosome, a membrane bound compartment inside the cytoplasm, of anammox bacteria (e.g., Planctomycetes).

[Reactions]
* Nitrite => Ammonia. Ammonia + 2 H2O + 6 Oxidized ferredoxin <=> Nitrite + 6 Reduced ferredoxin + 6 H+ (R00790, EC 1.7.7.1). Catalysed by ferredoxin-nitrite reductase: AciX8_0892.
* Ammonia => L-Glutamine. ATP + L-Glutamate + Ammonia <=> ADP + Orthophosphate + L-Glutamine (R00253, EC 6.3.1.2). Catalysed by glutamine synthetase: AciX8_1285.
* L-Glutamine => L-Glutamate. 2 L-Glutamate + 2 Oxidized ferredoxin <=> L-Glutamine + 2-Oxoglutarate + 2 Reduced ferredoxin + 2 H+ (R00021, EC 1.4.7.1). Catalysed by glutamate synthase (ferredoxin): AciX8_2097.
* L-Glutamate <=> Ammonia. L-Glutamate + NAD+ + H2O <=> 2-Oxoglutarate + Ammonia + NADH + H+ (R00243, EC 1.4.1.3). Catalysed by glutamate dehydrogenase (NAD(P)+): AciX8_0803.
* L-Glutamate <=> Ammonia. L-Glutamate + NADP+ + H2O <=> 2-Oxoglutarate + Ammonia + NADPH + H+ (R00248, EC 1.4.1.3). Catalysed by glutamate dehydrogenase (NAD(P)+): AciX8_0803.
* CO2 => HCO3-. HCO3- + H+ <=> CO2 + H2O (R10092, EC 4.2.1.1). Catalysed by carbonic anhydrase: AciX8_1015.
* HCO3- + Cyanate => Carbamate. Cyanate + H+ + HCO3- <=> CO2 + Carbamate (R03546, EC 4.2.1.104). Catalysed by cyanate lyase: AciX8_0867.
* 2-Nitropropane => Nitrite. Ethylnitronate + Oxygen + Reduced FMN <=> Acetaldehyde + Nitrite + FMN + H2O (R00025, EC 1.13.12.16). Catalysed by nitronate monooxygenase: AciX8_3025.

[Other genes on the map]
* AciX8_0896: major facilitator superfamily MFS_1 [K02575]

[Compounds on the reference map, across all species]
Oxygen; CO2; Ammonia; L-Glutamate; Formate; L-Glutamine; Nitrite; Carbamoyl phosphate; Hydroxylamine; Nitrate; HCO3-; Formamide; Nitric oxide; Nitrogen; Nitrile; Nitrous oxide; Cyanate; Carbamate; Hydrazine; Nitroalkane

[Related pathways]
* Arginine biosynthesis; Alanine, aspartate and glutamate metabolism; Cyanoamino acid metabolism; Glyoxylate and dicarboxylate metabolism; Methane metabolism; Other carbon fixation pathways
